Organism: Romboutsia weinsteinii. Proteins placed by automatic annotation (unreviewed entries).

Sub-pathway: AMP from IMP
Step 1 of 2: adenylosuccinate synthase (EC 6.3.4.4). Genes: purA (CHL78_017855, A0A371IYD8)
  IMP + L-aspartate + GTP = N(6)-(1,2-dicarboxyethyl)-AMP + GDP + phosphate + 2 H(+) [RHEA:15753]
Step 2 of 2: adenylosuccinate lyase (EC 4.3.2.2). Genes: CHL78_018150 (A0A371IY84)
  N(6)-(1,2-dicarboxyethyl)-AMP = fumarate + AMP [RHEA:16853]
  (2S)-2-[5-amino-1-(5-phospho-beta-D-ribosyl)imidazole-4-carboxamido]succinate = 5-amino-1-(5-phospho-beta-D-ribosyl)imidazole-4-carboxamide + fumarate [RHEA:23920]

Pathway: AMP biosynthesis via de novo pathway (purine metabolism) in Romboutsia weinsteinii.
